Organism: Actinidia chinensis
Source: MapMan bin assignment (PLAZA 5.0)

Genes assigned to this bin (1):
- Actinidia37854

MapMan bin: Carbohydrate metabolism > starch metabolism > degradation > maltose metabolism > cytosolic glucanotransferase (DPE2)
Identifier: 3.2.3.5.1
Parent bin: Carbohydrate metabolism > starch metabolism > degradation > maltose metabolism
